Pathway: Notch signaling pathway - Arvicanthis niloticus (African grass rat)
KEGG pathway anu04330
Organism: Arvicanthis niloticus (African grass rat) (Eukaryotes > Animals > Mammals > Rodents)
Projected from a reference pathway through KEGG orthologs, so not all of it need apply to this organism.
Class: Environmental Information Processing > Signal transduction

Interactions and regulation (reference wiring, genes placed by orthology):
- Lfng/Rfng/Mfng activates and inhibits Notch1 group (Notch1, Notch2, Notch3, Notch4).
- Notch1 group activates Dtx3 group (Dtx3, Dtx2, Dtx1, Dtx4, Dtx3l).
- Notch1 group is linked to Rbpjl/Rbpj via Notch intracellular domain.
- Rbpjl/Rbpj induces expression of Hes1/Hes5, Ptcra, Hey2/Heyl/Hey1 and Nrarp.
- Rbpjl/Rbpj binds Snw1 group (Snw1, 117695481 [SNW1], 117697076 [SNW1], 117697191 [SNW1], 117716511 [SNW1], 117720144 [SNW1], 117720162 [SNW1], 117720164 [SNW1], 117720169 [SNW1], 143436910 [SNW1]).
- Dll1/Dll4/Dll3 activates Notch1 group.
- Jag1/Jag2 activates and inhibits Notch1 group.
- Adam17 activates Notch1 group.
- Numbl/Numb inhibits Notch1 group.
- Itch inhibits Notch1 group by ubiquitination.
- The complex of Aph1a/Aph1b + Psen1/Psen2 + Psenen + Ncstn activates Notch1 group.
- The complex of Crebbp group (Crebbp, Ep300, Kat2a, Kat2b) + Maml2/Maml3/Maml1 activates Rbpjl/Rbpj.
- Dvl1/Dvl2/Dvl3 inhibits Notch1 group.
- Spen inhibits Rbpjl/Rbpj.
- The complex of Hdac1/Hdac2 + Ctbp2/Ctbp1/117695532 [CTBP] inhibits Rbpjl/Rbpj.
- Hes1 inhibits Rbpjl/Rbpj.
- The complex of Hdac1/Hdac2 + Tle2 group (Tle2, Tle6, Tle3, Tle4, Tle1, Tle7) inhibits Rbpjl/Rbpj.
- The complex of Hdac1/Hdac2 + Cirsr + Ncor2 inhibits Rbpjl/Rbpj.
- Nrarp inhibits Rbpjl/Rbpj.
- Atxn1/Atxn1l inhibits Rbpjl/Rbpj.

Genes:
- Dvl1 (117708963): segment polarity protein dishevelled homolog DVL-1 isoform X1 [K02353]
- Dvl2 (117711752): segment polarity protein dishevelled homolog DVL-2 [K02353]
- Dvl3 (117717957): segment polarity protein dishevelled homolog DVL-3 isoform X1 [K02353]
- Notch1 (117710516): neurogenic locus notch homolog protein 1 [K02599]
- Ctbp2 (117695071): C-terminal-binding protein 2 isoform X1 [K04496; EC 1.1.1.428]
- 117695532: LOW QUALITY PROTEIN: C-terminal-binding protein 2-like [K04496; EC 1.1.1.428]
- Ctbp1 (117712584): C-terminal-binding protein 1 isoform X1 [K04496; EC 1.1.1.428]
- Tle2 (117696159): transducin-like enhancer protein 2 isoform X1 [K04497]
- Tle6 (117696487): transducin-like enhancer protein 6 [K04497]
- Tle3 (117698948): transducin-like enhancer protein 3 isoform X1 [K04497]
- Tle4 (117706872): transducin-like enhancer protein 4 isoform X1 [K04497]
- Tle1 (117708611): transducin-like enhancer protein 1 isoform X1 [K04497]
- Tle7 (117723364): transducin-like enhancer protein 7 [K04497]
- Tle2 (143435769): groucho [K04497]
- Tle3 (143439286): groucho [K04497]
- Crebbp (117710697): CREB-binding protein isoform X1 [K04498; EC 2.3.1.48]
- Ep300 (117718741): histone acetyltransferase p300 isoform X1 [K04498; EC 2.3.1.48]
- Psen1 (117697133): presenilin-1 [K04505; EC 3.4.23.-]
- Psen1 (143437001): presenilin 1 [K04505; EC 3.4.23.-]
- Psen2 (117721886): presenilin 2 [K04522; EC 3.4.23.-]
- Itch (117704516): E3 ubiquitin-protein ligase Itchy homolog [K05632; EC 2.3.2.26]
- Lfng (117698372): beta-1,3-N-acetylglucosaminyltransferase lunatic fringe [K05948; EC 2.4.1.222]
- Rfng (117711743): beta-1,3-N-acetylglucosaminyltransferase radical fringe [K05948; EC 2.4.1.222]
- Mfng (117718792): beta-1,3-N-acetylglucosaminyltransferase manic fringe isoform X1 [K05948; EC 2.4.1.222]
- Lfng (143438041): beta-1,3-N-acetylglucosaminyltransferase lunatic fringe [K05948; EC 2.4.1.222]
- Dll1 (117700281): delta-like protein 1 [K06051]
- Dll4 (117703466): delta-like protein 4 [K06051]
- Dll3 (117719065): delta-like protein 3 [K06051]
- Dll1 (143440000): delta [K06051]
- Jag1 (117703754): protein jagged-1 [K06052]
- Rbpjl (117704473): recombining binding protein suppressor of hairless-like protein [K06053]
- Rbpj (117712581): recombining binding protein suppressor of hairless isoform X1 [K06053]
- Hes1 (117718230): transcription factor HES-1 [K06054]
- Hes5 (117708524): transcription factor HES-5 [K06055]
- Ptcra (117722199): pre T-cell antigen receptor alpha [K06056]
- Numbl (117703003): numb-like protein isoform X1 [K06057]
- Numb (143436999): protein numb homolog isoform X1 [K06057]
- Dtx3 (117696414): deltex [K06058; EC 2.3.2.27]
- Dtx2 (117698349): deltex [K06058; EC 2.3.2.27]
- Dtx1 (117698350): deltex [K06058; EC 2.3.2.27]
- Dtx4 (117708128): E3 ubiquitin-protein ligase DTX4 isoform X1 [K06058; EC 2.3.2.27]
- Dtx3l (117717909): E3 ubiquitin-protein ligase DTX3L [K06058; EC 2.3.2.27]
- Dtx3 (143436295): putative E3 ubiquitin-protein ligase DTX3 isoform X1 [K06058; EC 2.3.2.27]
- Dtx1 (143437691): E3 ubiquitin-protein ligase DTX1 isoform X1 [K06058; EC 2.3.2.27]
- Dtx2 (143437916): putative E3 ubiquitin-protein ligase DTX2 isoform X1 [K06058; EC 2.3.2.27]
- Adam17 (117716809): disintegrin and metalloproteinase domain-containing protein 17 isoform X1 [K06059; EC 3.4.24.86]
- Maml2 (117699903): mastermind-like protein 2 [K06061]
- Maml3 (117707114): mastermind-like protein 3 [K06061]
- Maml1 (117711122): mastermind-like protein 1 [K06061]
- Kat2a (117711109): histone acetyltransferase KAT2A isoform X1 [K06062; EC 2.3.1.48]
- Kat2b (117722285): histone acetyltransferase KAT2B [K06062; EC 2.3.1.48]
- 117695481: SNW domain-containing protein 1-like [K06063]
- Snw1 (117697075): SNW domain-containing protein 1 [K06063]
- 117697076: SNW domain-containing protein 1-like [K06063]
- 117697191: SNW domain-containing protein 1-like [K06063]
- 117716511: LOW QUALITY PROTEIN: SNW domain-containing protein 1-like [K06063]
- 117720144: SNW domain-containing protein 1-like [K06063]
- 117720162: SNW domain-containing protein 1-like [K06063]
- 117720164: SNW domain-containing protein 1-like [K06063]
- 117720169: SNW domain-containing protein 1-like [K06063]
- 143436910: SNW domain-containing protein 1 [K06063]
- Snw1 (143436911): SNW domain-containing protein 1 [K06063]
- Ncor2 (117697680): nuclear receptor corepressor 2 isoform X1 [K06065]
- Ncor2 (143437811): nuclear receptor co-repressor 2 [K06065]
- Cirsr (117702954): corepressor interacting with RBPJ 1 [K06066]
- Hdac1 (117709000): histone deacetylase 1 [K06067; EC 3.5.1.98]
- Hdac2 (117724593): histone deacetylase 2 [K06067; EC 3.5.1.98]
- Psenen (117722731): presenilin enhancer 2 [K06170]
- Ncstn (117721460): nicastrin [K06171]
- Aph1a (117706712): gamma-secretase subunit APH-1 [K06172]
- Aph1b (143439275): gamma-secretase subunit APH-1 [K06172]
- Hey2 (117701127): hairy/enhancer-of-split related with YRPW motif protein 2 [K09091]
- Heyl (117708176): hairy/enhancer-of-split related with YRPW motif-like protein [K09091]
- Hey1 (117719385): hairy/enhancer-of-split related with YRPW motif protein 1 [K09091]
- Hey2 (143440968): hairy/enhancer-of-split related with YRPW motif protein 2 [K09091]
- Notch2 (117706733): neurogenic locus notch homolog protein 2 [K20994]
- Notch3 (117696497): neurogenic locus notch homolog protein 3 [K20995]
- Notch4 (117724864): neurogenic locus notch homolog protein 4 [K20996]
- Jag2 (117697531): protein jagged-2 isoform X1 [K21635]
- Atxn1 (117713664): ataxin-1 [K23616]
- Atxn1l (117723115): ataxin-1-like [K23616]
- Spen (117709301): Msx2-interacting protein [K25100]
- Nrarp (117709897): Notch-regulated ankyrin repeat-containing protein [K26480]
